L-methionine biosynthesis via salvage pathway in Enterococcus florum

Class: Amino-acid biosynthesis. Proteins placed by automatic annotation (unreviewed entries).

Sub-pathway: S-methyl-5-thio-alpha-D-ribose 1-phosphate from S-methyl-5'-thioadenosine (hydrolase route)
Step 1 of 2: adenosylhomocysteine nucleosidase (EC 3.2.2.9). Genes: mtnN (NRIC_11320, A0A4P5PAG4)
  5'-deoxyadenosine + H2O = 5-deoxy-D-ribose + adenine [RHEA:29859]
